Pyrimidine biosynthesis in Longicatena caecimuris 3BBH23

Genome GCF_018406465.1 (Erysipelotrichia); 9 of 10 orthologous groups present.

- PyrB, Asparta (COG0540; Hte carbamoyltransferase, catalytic subunit): KJS44_RS08940 (WP_008687792.1, 297 aa)
- AllB, Dihydroorotase (COG0044; EC 3.5.2.3): KJS44_RS08935 (WP_008687793.1, 428 aa)
  (S)-dihydroorotate + H2O = N-carbamoyl-L-aspartate + H(+)
- PyrD, Dihydroorotate dehydrogenase (COG0167; EC 1.3.5.2): KJS44_RS08915 (WP_008687797.1, 302 aa)
  (S)-dihydroorotate + a quinone = orotate + a quinol
- PyrE, Orotate phosphoribosyltransferase (COG0461; EC 2.4.2.10): KJS44_RS08905 (WP_008687805.1, 212 aa)
  orotidine 5'-phosphate + diphosphate = orotate + 5-phospho-alpha-D-ribose 1-diphosphate
- PyrF, Orotidine-5'-phosphate decarboxylase (COG0284; EC 4.1.1.23): KJS44_RS08910 (WP_008687803.1, 233 aa)
  orotidine 5'-phosphate + H(+) = UMP + CO2
- Adk, Adenylate kinase (COG0563; EC 2.7.4.3): KJS44_RS01660 (WP_008690074.1, 215 aa)
  AMP + ATP = 2 ADP
- PyrH, Uridylate kinase (COG0528; EC 2.7.4.22): KJS44_RS06765 (WP_008688644.1, 237 aa)
  UMP + ATP = UDP + ADP
- Ndk, Nucleoside diphosphate kinase (COG0105; EC 2.7.4.6): KJS44_RS12000 (WP_008686910.1, 159 aa)
  (1) a ribonucleoside 5'-diphosphate + ATP = a ribonucleoside 5'-triphosphate + ADP. (2) a 2'-deoxyribonucleoside 5'-diphosphate + ATP = a 2'-deoxyribonucleoside 5'-triphosphate + ADP
- PyrG, CTP synthase (UTP-ammonia lyase) (COG0504; EC 6.3.4.2): KJS44_RS07250 (WP_008688482.1, 537 aa)
  UTP + L-glutamine + ATP + H2O = CTP + L-glutamate + ADP + phosphate + 2 H(+)
Not found in this genome: PyrC (COG0418)
